Organism: Solanum lycopersicum
Source: MapMan bin assignment (PLAZA 5.0)

Genes assigned to this bin (1):
- LOC101246211 (pentatricopeptide repeat-containing protein)

MapMan bin: RNA processing > organelle machinery > pre-mRNA splicing > plastidial RNA splicing > splicing factor (OTP51)
Identifier: 16.11.4.1.4
Parent bin: RNA processing > organelle machinery > pre-mRNA splicing > plastidial RNA splicing
